Coenzyme A biosynthesis in Pseudohalioglobus lutimaris

Class: Cofactor biosynthesis. Proteins placed by automatic annotation (unreviewed entries).

Sub-pathway: CoA from (R)-pantothenate
Step 1 of 5: pantothenate kinase (EC 2.7.1.33). Genes: coaX (C0039_11775, A0A2N5X2G7)
  (R)-pantothenate + ATP = (R)-4'-phosphopantothenate + ADP + H(+) [RHEA:16373]
Step 3 of 5: phosphopantothenoylcysteine decarboxylase (EC 4.1.1.36); phosphopantothenate--cysteine ligase (CTP) (EC 6.3.2.5). Genes: coaBC (C0039_02165, A0A2N5X8Y0)
  N-[(R)-4-phosphopantothenoyl]-L-cysteine + H(+) = (R)-4'-phosphopantetheine + CO2 [RHEA:16793]
  (R)-4'-phosphopantothenate + L-cysteine + CTP = N-[(R)-4-phosphopantothenoyl]-L-cysteine + CMP + diphosphate + H(+) [RHEA:19397]
Step 4 of 5: pantetheine-phosphate adenylyltransferase (EC 2.7.7.3). Genes: coaD (C0039_02195, A0A2N5X926)
  (R)-4'-phosphopantetheine + ATP + H(+) = 3'-dephospho-CoA + diphosphate [RHEA:19801]
Step 5 of 5: dephospho-CoA kinase (EC 2.7.1.24). Genes: coaE (C0039_03935, A0A2N5X797)
  3'-dephospho-CoA + ATP = ADP + CoA + H(+) [RHEA:18245]
